Organism: Citrus clementina
Source: MapMan bin assignment (PLAZA 5.0)

Genes assigned to this bin (1):
- LOC18040835 (thioredoxin-like protein CITRX, chloroplastic)

MapMan bin: RNA biosynthesis > organelle machinery > RNA polymerase activities > plastid-encoded RNA polymerase (PEP) complex > essential co-factor components > component PAP10/TrxZ
Identifier: 15.6.1.2.2.10
Parent bin: RNA biosynthesis > organelle machinery > RNA polymerase activities > plastid-encoded RNA polymerase (PEP) complex > essential co-factor components
